Acetyl-CoA biosynthesis in Halostreptopolyspora alba

Class: Metabolic intermediate biosynthesis. Proteins placed by automatic annotation (unreviewed entries).

Sub-pathway: acetyl-CoA from acetate
Step 1 of 2: acetate kinase (EC 2.7.2.1). Genes: ackA (EFW17_23140, A0A3N0DY40)
  acetate + ATP = acetyl phosphate + ADP [RHEA:11352]
